Organism: Digitaria exilis
Source: MapMan bin assignment (PLAZA 5.0)

Component ASH2 (4):
Dexi8A01G0002770, Dexi3B01G0002640, Dexi3A01G0002560, Dexi8B01G0002440

Component RBL (4):
Dexi9B01G0042770, Dexi2B01G0001800, Dexi2A01G0001770, Dexi9A01G0043520

Component WDR5 (2):
Dexi9A01G0010550, Dexi9B01G0010110

MapMan bin: Chromatin organisation > post-translational histone modification > histone lysine methylation > COMPASS histone trimethylation complex
Identifier: 12.3.3.1
Parent bin: Chromatin organisation > post-translational histone modification > histone lysine methylation
Child terms with annotated genes: Chromatin organisation > post-translational histone modification > histone lysine methylation > COMPASS histone trimethylation complex > component ASH2 (4); Chromatin organisation > post-translational histone modification > histone lysine methylation > COMPASS histone trimethylation complex > component RBL (4); Chromatin organisation > post-translational histone modification > histone lysine methylation > COMPASS histone trimethylation complex > component WDR5 (2)
